MapMan bin: Cell cycle organisation > mitosis and meiosis > meiotic recombination > meiotic exit
Species: Ananas comosus
Database: MapMan bin assignment (PLAZA 5.0)
Identifier: 13.3.5.6
Parent bin: Cell cycle organisation > mitosis and meiosis > meiotic recombination
Child terms with annotated genes: Cell cycle organisation > mitosis and meiosis > meiotic recombination > meiotic exit > meiotic exit regulator (MS5/TDM1) (2)

Cell cycle organisation > mitosis and meiosis > meiotic recombination > meiotic exit > meiotic exit regulator (MS5/TDM1) (2):
LOC109703573, Aco008416
